Organism: Homo sapiens

Components:
CSF1 (Macrophage colony-stimulating factor 1, UniProt P09603)
LRRTM1 (Leucine-rich repeat transmembrane neuronal protein 1, UniProt Q86UE6)
AMIGO1 (Amphoterin-induced protein 1, UniProt Q86WK6)

hu.MAP: huMAP3_11212.1
Evidence: machine learning method evidence used in automatic assertion (ECO:0008004)

Complex: Predicted complex AMIGO1-CSF1-LRRTM1
Complex Portal accession: CPX-22933